EMBL GEMs Balneatrix alpica DSM 16621: Methionine Metabolism
Organism: Balneatrix alpica DSM 16621
18 reactions and 16 genes.
The model file names no subsystems; reactions are grouped by the subsystem or pathway that their identifiers have in BiGG, VMH, KEGG or MetaCyc, so a group may be only a fragment of its pathway.

1. Cystathionine b-lyase, EC 4.4.1.8
   L-Cystathionine + H2O → L-Homocysteine + Ammonium + Pyruvate  (cytosol)
   Genes: WP_027312339.1

2. Homocysteine S-methyltransferase, EC 2.1.1.10
   S-Adenosyl-L-methionine + L-Homocysteine → S-Adenosyl-L-homocysteine + H+ + L-Methionine  (cytosol)
   Genes: WP_035461856.1

3. S-adenosylhomocysteine nucleosidase, EC 3.2.2.9
   S-Adenosyl-L-homocysteine + H2O → Adenine + S-Ribosyl-L-homocysteine  (cytosol)
   Genes: WP_027313444.1

4. S-ribosylhomocysteine cleavage enzyme, EC 4.4.1.21
   S-Ribosyl-L-homocysteine → 4,5-dihydroxy-2,3-pentanedione + L-Homocysteine  (cytosol)
   Genes: WP_027313445.1

5. 4,5-dihydroxy-2,3-pentanedione cyclization (spontaneous)
   4,5-dihydroxy-2,3-pentanedione → (2R,4S)-2-methyl-2,4-dihydroxydihydrofuran-3-one  (cytosol)
   Genes: none (spontaneous)

6. (2R,4S)-2-methyl-2,3,3,4-tetrahydroxytetrahydrofuran synthesis (spontaneous)
   H2O + (2R,4S)-2-methyl-2,4-dihydroxydihydrofuran-3-one → (2R,4S)-2-methyl-2,3,3,4-tetrahydroxytetrahydrofuran  (cytosol)
   Genes: none (spontaneous)

7. Homocysteine Methyltransferase, EC 2.1.1.10
   L-Homocysteine + S-Methyl-L-methionine → H+ + 2 L-Methionine  (cytosol)
   Genes: WP_035461856.1

8. Methionine adenosyltransferase, EC 2.5.1.6
   ATP + H2O + L-Methionine → S-Adenosyl-L-methionine + Phosphate + Diphosphate  (cytosol)
   Genes: WP_027312916.1

9. Cytosine 5 methyltransferase, EC 2.1.1.37
   S-Adenosyl-L-methionine + Cytosine ⇌ S-Adenosyl-L-homocysteine + H+ + 5-Methylcytosine  (cytosol)

10. Methionine g lyase, EC 4.4.1.11
   H2O + L-Methionine → 2-Oxobutanoate + Ammonium + Methanethiol  (cytosol)
   Genes: WP_027313051.1 or WP_027313191.1

11. Methionine oxidation (spontaneous)
   Hydrogen peroxide + L-Methionine → H2O + L-Methionine Sulfoxide  (cytosol)
   Genes: none (spontaneous)

12. L-methionine-S-oxide reductase, EC 1.8.4.14
   L-Methionine Sulfoxide + Reduced thioredoxin → H2O + L-Methionine + Oxidized thioredoxin  (cytosol)
   Genes: WP_035461601.1 or (WP_027311887.1 and WP_027313069.1)

13. Methionine oxidation 2 (spontaneous)
   Hydrogen peroxide + L-Methionine → H2O + L-methionine-R-sulfoxide  (cytosol)
   Genes: none (spontaneous)

14. L-methionine-R-sulfoxide reductase, EC 1.8.4.14
   L-methionine-R-sulfoxide + Reduced thioredoxin → H2O + L-Methionine + Oxidized thioredoxin  (cytosol)
   Genes: WP_035461601.1 or (WP_027311887.1 and WP_027312322.1)

15. Methionine synthase, EC 2.1.1.13
   5-Methyltetrahydrofolate + L-Homocysteine → H+ + L-Methionine + 5,6,7,8-Tetrahydrofolate  (cytosol)
   Genes: WP_027313610.1 or WP_027313776.1

16. METS, EC 2.1.1.13
   5-Methyltetrahydrofolate + L-Homocysteine → L-Methionine + 5,6,7,8-Tetrahydrofolate  (cytosol)
   Genes: WP_027313610.1 or WP_027313776.1

17. Homoserine O trans acetylase, EC 2.3.1.31
   Acetyl-CoA + L-Homoserine ⇌ Coenzyme A + O Acetyl L homoserine  (cytosol)
   Genes: WP_027311637.1 and WP_027311638.1

18. O acetylhomoserine  thiol  lyase, EC 2.5.1.49
   Hydrogen sulfide + O Acetyl L homoserine → Acetate + H+ + L-Homocysteine  (cytosol)
   Genes: WP_027312505.1